# Glycolysis / Gluconeogenesis - Diprion similis
KEGG pathway dsm00010
Organism: Diprion similis (Eukaryotes > Animals > Insects > Hymenoptera)
Projected from a reference pathway through KEGG orthologs, so not all of it need apply to this organism.
Class: Metabolism > Carbohydrate metabolism

Glycolysis is the process of converting glucose into pyruvate and generating small amounts of ATP (energy) and NADH (reducing power). It is a central pathway that produces important precursor metabolites: six-carbon compounds of glucose-6P and fructose-6P and three-carbon compounds of glycerone-P, glyceraldehyde-3P, glycerate-3P, phosphoenolpyruvate, and pyruvate. Acetyl-CoA, another important precursor metabolite, is produced by oxidative decarboxylation of pyruvate. When the enzyme genes of this pathway are examined in completely sequenced genomes, the reaction steps of three-carbon compounds from glycerone-P to pyruvate form a conserved core module, which is found in almost all organisms and which sometimes contains operon structures in bacterial genomes. Gluconeogenesis is a synthesis pathway of glucose from noncarbohydrate precursors. It is essentially a reversal of glycolysis with minor variations of alternative paths.

Glycolysis (Embden-Meyerhof pathway), glucose => pyruvate (module M00001, complete in this genome):
Step 1: alpha-D-Glucose => alpha-D-Glucose 6-phosphate. ATP + alpha-D-Glucose <=> ADP + alpha-D-Glucose 6-phosphate (R01786, EC 2.7.1.1). Catalysed by hexokinase: 124409083, Hex-A (124413241). Alternatively: alpha-D-Glucose + ADP <=> alpha-D-Glucose 6-phosphate + AMP (R09085, EC 2.7.1.147). Catalysed by ADP-dependent glucokinase: 124413543.
Step 2: alpha-D-Glucose 6-phosphate <=> D-Fructose 6-phosphate (R13199, EC 5.3.1.9). Catalysed by glucose-6-phosphate isomerase: Pgi (124407162).
Step 3: D-Fructose 6-phosphate => D-Fructose 1,6-bisphosphate. ATP + D-Fructose 6-phosphate <=> ADP + D-Fructose 1,6-bisphosphate (R00756, EC 2.7.1.11). Catalysed by 6-phosphofructokinase 1: Pfk (124405712).
Step 4: D-Fructose 1,6-bisphosphate <=> Glycerone phosphate + D-Glyceraldehyde 3-phosphate (R01068, EC 4.1.2.13). Catalysed by fructose-bisphosphate aldolase, class I: 124406431, 124406525.
Step 5: Glycerone phosphate <=> D-Glyceraldehyde 3-phosphate. D-Glyceraldehyde 3-phosphate <=> Glycerone phosphate (R01015, EC 5.3.1.1). Catalysed by triosephosphate isomerase (TIM): Tpi (124409769).
Step 6: D-Glyceraldehyde 3-phosphate <=> 3-Phospho-D-glyceroyl phosphate. D-Glyceraldehyde 3-phosphate + Orthophosphate + NAD+ <=> 3-Phospho-D-glyceroyl phosphate + NADH + H+ (R01061, EC 1.2.1.12). Catalysed by glyceraldehyde 3-phosphate dehydrogenase (phosphorylating): 124411677, 124412322.
Step 7: 3-Phospho-D-glyceroyl phosphate <=> 3-Phospho-D-glycerate. ATP + 3-Phospho-D-glycerate <=> ADP + 3-Phospho-D-glyceroyl phosphate (R01512, EC 2.7.2.3). Catalysed by phosphoglycerate kinase: Pgk (124410100).
Step 8: 3-Phospho-D-glycerate <=> 2-Phospho-D-glycerate. 2-Phospho-D-glycerate <=> 3-Phospho-D-glycerate (R01518, EC 5.4.2.11). Catalysed by 2,3-bisphosphoglycerate-dependent phosphoglycerate mutase: Pglym78 (124413028).
Step 9: 2-Phospho-D-glycerate <=> Phosphoenolpyruvate. 2-Phospho-D-glycerate <=> Phosphoenolpyruvate + H2O (R00658, EC 4.2.1.11). Catalysed by enolase 1/2/3: 124404825, Eno (124406054).
Step 10: Phosphoenolpyruvate => Pyruvate. ATP + Pyruvate <=> ADP + Phosphoenolpyruvate (R00200, EC 2.7.1.40). Catalysed by pyruvate kinase: 124405615, 124409129.

Gluconeogenesis, oxaloacetate => fructose-6P (module M00003, complete in this genome):
Step 1: Oxaloacetate => Phosphoenolpyruvate. GTP + Oxaloacetate <=> GDP + Phosphoenolpyruvate + CO2 (R00431, EC 4.1.1.32). Catalysed by phosphoenolpyruvate carboxykinase (GTP): Pepck1 (124406595). Alternatively: ITP + Oxaloacetate <=> IDP + Phosphoenolpyruvate + CO2 (R00726, EC 4.1.1.32). Catalysed by phosphoenolpyruvate carboxykinase (GTP): Pepck1.
Step 2: Phosphoenolpyruvate <=> 2-Phospho-D-glycerate. Reaction R00658 (124404825, Eno), as in step 9 of module M00001.
Step 3: 2-Phospho-D-glycerate <=> 3-Phospho-D-glycerate. Reaction R01518 (Pglym78), as in step 8 of module M00001.
Step 4: 3-Phospho-D-glycerate <=> 3-Phospho-D-glyceroyl phosphate. Reaction R01512 (Pgk), as in step 7 of module M00001.
Step 5: 3-Phospho-D-glyceroyl phosphate <=> D-Glyceraldehyde 3-phosphate. Reaction R01061 (124411677, 124412322), as in step 6 of module M00001.
Step 6: D-Glyceraldehyde 3-phosphate <=> Glycerone phosphate. Reaction R01015 (Tpi), as in step 5 of module M00001.
Step 7: Glycerone phosphate + D-Glyceraldehyde 3-phosphate <=> D-Fructose 1,6-bisphosphate. Reaction R01068 (124406431, 124406525), as in step 4 of module M00001.
Step 8: D-Fructose 1,6-bisphosphate => D-Fructose 6-phosphate. D-Fructose 1,6-bisphosphate + H2O <=> D-Fructose 6-phosphate + Orthophosphate (R00762, EC 3.1.3.11). Catalysed by fructose-1,6-bisphosphatase I: fbp (124411544).

Pyruvate oxidation, pyruvate => acetyl-CoA (module M00307, complete in this genome):
Step 1: Pyruvate + Thiamin diphosphate => 2-(alpha-Hydroxyethyl)thiamine diphosphate. Pyruvate + Thiamin diphosphate <=> 2-(alpha-Hydroxyethyl)thiamine diphosphate + CO2 (R00014, EC 1.2.4.1). Catalysed by pyruvate dehydrogenase E1 component subunit alpha: 124407992; pyruvate dehydrogenase E1 component subunit beta: Pdhb (124411701).
Step 2: 2-(alpha-Hydroxyethyl)thiamine diphosphate + Enzyme N6-(lipoyl)lysine <=> [Dihydrolipoyllysine-residue acetyltransferase] S-acetyldihydrolipoyllysine + Thiamin diphosphate (R03270, EC 1.2.4.1). Catalysed by pyruvate dehydrogenase E1 component subunit alpha: 124407992; pyruvate dehydrogenase E1 component subunit beta: Pdhb.
Step 3: [Dihydrolipoyllysine-residue acetyltransferase] S-acetyldihydrolipoyllysine <=> Acetyl-CoA + Enzyme N6-(dihydrolipoyl)lysine. Acetyl-CoA + Enzyme N6-(dihydrolipoyl)lysine <=> CoA + [Dihydrolipoyllysine-residue acetyltransferase] S-acetyldihydrolipoyllysine (R02569, EC 2.3.1.12). Catalysed by pyruvate dehydrogenase E2 component (dihydrolipoyllysine-residue acetyltransferase): 124412427, muc (124412889).
Alternative to steps 1-3: Pyruvate => Acetyl-CoA. Pyruvate + CoA + NAD+ <=> Acetyl-CoA + CO2 + NADH + H+ (R00209, EC 1.2.1.104). Catalysed by pyruvate dehydrogenase E1 component subunit alpha: 124407992; pyruvate dehydrogenase E1 component subunit beta: Pdhb; dihydrolipoyl dehydrogenase: 124410043; pyruvate dehydrogenase E2 component (dihydrolipoyllysine-residue acetyltransferase): 124412427, muc.
Step 4: Enzyme N6-(dihydrolipoyl)lysine <=> Enzyme N6-(lipoyl)lysine. Enzyme N6-(dihydrolipoyl)lysine + NAD+ <=> Enzyme N6-(lipoyl)lysine + NADH + H+ (R07618, EC 1.8.1.4). Catalysed by dihydrolipoyl dehydrogenase: 124410043.

Further reactions:
alpha-D-Glucose <=> beta-D-Glucose (R01602, EC 5.1.3.3). Catalysed by aldose 1-epimerase: 124409801, 124413017.
beta-D-Glucose => beta-D-Glucose 6-phosphate. ATP + beta-D-Glucose <=> ADP + beta-D-Glucose 6-phosphate (R01600, EC 2.7.1.1). Catalysed by hexokinase: 124409083, Hex-A.
beta-D-Glucose <=> beta-D-Glucose 6-phosphate. beta-D-Glucose + ADP <=> beta-D-Glucose 6-phosphate + AMP (R09086, EC 2.7.1.147). Catalysed by ADP-dependent glucokinase: 124413543.
alpha-D-Glucose 6-phosphate => alpha-D-Glucose. alpha-D-Glucose 6-phosphate + H2O <=> alpha-D-Glucose + Orthophosphate (R01788, EC 3.1.3.9). Catalysed by glucose-6-phosphatase: 124408470.
alpha-D-Glucose 6-phosphate <=> beta-D-Glucose 6-phosphate (R02739, EC 5.1.3.15, 5.3.1.9). Catalysed by glucose-6-phosphate 1-epimerase: 124414958; glucose-6-phosphate isomerase: Pgi.
alpha-D-Glucose 6-phosphate <=> beta-D-Fructose 6-phosphate (R02740, EC 5.3.1.9). Catalysed by glucose-6-phosphate isomerase: Pgi.
2,3-Bisphospho-D-glycerate => 2-Phospho-D-glycerate. 2,3-Bisphospho-D-glycerate + H2O <=> 2-Phospho-D-glycerate + Orthophosphate (R09532, EC 3.1.3.80). Catalysed by multiple inositol-polyphosphate phosphatase / 2,3-bisphosphoglycerate 3-phosphatase: 124407253, 124413767, 124413768, 124414200.
Acetate => Acetyl-CoA. ATP + Acetate + CoA <=> AMP + Diphosphate + Acetyl-CoA (R00235, EC 6.2.1.1). Catalysed by acetyl-CoA synthetase: AcCoAS (124404820).
Acetaldehyde <=> Acetate. Acetaldehyde + NAD+ + H2O <=> Acetate + NADH + H+ (R00710, EC 1.2.1.3). Catalysed by aldehyde dehydrogenase (NAD+): 124406602, 124407418.
Acetaldehyde <=> Acetate. Acetaldehyde + NADP+ + H2O <=> Acetate + NADPH + H+ (R00711, EC 1.2.1.5). Catalysed by aldehyde dehydrogenase (NAD(P)+): Aldh-III (124411021).
(S)-Lactate <=> Pyruvate. (S)-Lactate + NAD+ <=> Pyruvate + NADH + H+ (R00703, EC 1.1.1.27). Catalysed by L-lactate dehydrogenase: 124404112, 124404250, 124404251, 124404252.
Ethanol <=> Acetaldehyde. Ethanol + NADP+ <=> Acetaldehyde + NADPH + H+ (R00746, EC 1.1.1.2). Catalysed by alcohol dehydrogenase (NADP+): 124408309, 124413897.
Ethanol <=> Acetaldehyde. Ethanol + NAD+ <=> Acetaldehyde + NADH + H+ (R00754, EC 1.1.1.1). Catalysed by S-(hydroxymethyl)glutathione dehydrogenase / alcohol dehydrogenase: Fdh (124408113).
D-Glucose 1-phosphate <=> alpha-D-Glucose 6-phosphate (R00959, EC 5.4.2.2). Catalysed by phosphoglucomutase: Pgm1 (124416670); phosphoglucomutase / phosphopentomutase: Pgm2a (124407697).

Modules complete in this genome:
Glycolysis, core module involving three-carbon compounds (M00002)
Gluconeogenesis, oxaloacetate => fructose-6P (M00003)
Glycolysis (Embden-Meyerhof pathway), glucose => pyruvate (M00001)
Pyruvate oxidation, pyruvate => acetyl-CoA (M00307)
